# Galactose metabolism - Pseudobacillus badius
KEGG pathway bbad00052
Organism: Pseudobacillus badius (Prokaryotes > Bacteria > Bacilli > Pseudobacillus)
Derived from the reference map by orthology, which does not show that the pathway is active here.
Class: Metabolism > Carbohydrate metabolism

Reactions:
- D-Tagatose 6-phosphate <=> D-Tagatose 1,6-bisphosphate. D-Tagatose 6-phosphate + ATP <=> D-Tagatose 1,6-bisphosphate + ADP (R03236, EC 2.7.1.11). Catalysed by 6-phosphofructokinase 1: pfkA (K7T73_14705).
- D-Tagatose 6-phosphate <=> D-Tagatose 1,6-bisphosphate. CTP + D-Tagatose 6-phosphate <=> CDP + D-Tagatose 1,6-bisphosphate (R03237, EC 2.7.1.11). Catalysed by 6-phosphofructokinase 1: pfkA.
- D-Tagatose 6-phosphate <=> D-Tagatose 1,6-bisphosphate. UTP + D-Tagatose 6-phosphate <=> UDP + D-Tagatose 1,6-bisphosphate (R03238, EC 2.7.1.11). Catalysed by 6-phosphofructokinase 1: pfkA.
- D-Tagatose 6-phosphate <=> D-Tagatose 1,6-bisphosphate. ITP + D-Tagatose 6-phosphate <=> IDP + D-Tagatose 1,6-bisphosphate (R03239, EC 2.7.1.11). Catalysed by 6-phosphofructokinase 1: pfkA.
- D-Glucose 1-phosphate <=> alpha-D-Glucose 6-phosphate (R00959, EC 5.4.2.2). Catalysed by phosphoglucomutase: K7T73_20495.
